One subsystem of AGORA2 Citrobacter amalonaticus FDAARGOS 122, a genome-scale metabolic model of Citrobacter amalonaticus FDAARGOS 122, version 2.01: 18 reactions and 8 genes.

- L-alanyl-L-aspartate + H2O <=> L-alanine + L-aspartate in the cytosol. Hydrolysis of L-alanyl-L-aspartate (EC 3.4.11.23), encoded by Citrobacter_amalonaticus_FDAARGOS_122__.RAST.CDS.2663 or (Citrobacter_amalonaticus_FDAARGOS_122__.RAST.CDS.498 or Citrobacter_amalonaticus_FDAARGOS_122__.RAST.CDS.1094) or Citrobacter_amalonaticus_FDAARGOS_122__.RAST.CDS.3427 or Citrobacter_amalonaticus_FDAARGOS_122__.RAST.CDS.2716 or Citrobacter_amalonaticus_FDAARGOS_122__.RAST.CDS.3319 or Citrobacter_amalonaticus_FDAARGOS_122__.RAST.CDS.527 or (Citrobacter_amalonaticus_FDAARGOS_122__.RAST.CDS.3319 or Citrobacter_amalonaticus_FDAARGOS_122__.RAST.CDS.899).
- L-alanyl-L-glutamine + H2O <=> L-alanine + L-glutamine in the cytosol. Hydrolysis of L-alanyl-L-glutamine (EC 3.4.11.23), encoded by Citrobacter_amalonaticus_FDAARGOS_122__.RAST.CDS.2663 or (Citrobacter_amalonaticus_FDAARGOS_122__.RAST.CDS.498 or Citrobacter_amalonaticus_FDAARGOS_122__.RAST.CDS.1094) or Citrobacter_amalonaticus_FDAARGOS_122__.RAST.CDS.3427 or Citrobacter_amalonaticus_FDAARGOS_122__.RAST.CDS.2716 or Citrobacter_amalonaticus_FDAARGOS_122__.RAST.CDS.3319 or Citrobacter_amalonaticus_FDAARGOS_122__.RAST.CDS.527 or (Citrobacter_amalonaticus_FDAARGOS_122__.RAST.CDS.899 or Citrobacter_amalonaticus_FDAARGOS_122__.RAST.CDS.3319).
- L-alanyl-L-glutamate + H2O <=> L-alanine + L-glutamate in the cytosol. Hydrolysis of L-alanyl-L-glutamate (EC 3.4.11.23), encoded by Citrobacter_amalonaticus_FDAARGOS_122__.RAST.CDS.2663 or (Citrobacter_amalonaticus_FDAARGOS_122__.RAST.CDS.498 or Citrobacter_amalonaticus_FDAARGOS_122__.RAST.CDS.1094) or Citrobacter_amalonaticus_FDAARGOS_122__.RAST.CDS.3427 or Citrobacter_amalonaticus_FDAARGOS_122__.RAST.CDS.2716 or Citrobacter_amalonaticus_FDAARGOS_122__.RAST.CDS.3319 or Citrobacter_amalonaticus_FDAARGOS_122__.RAST.CDS.527 or (Citrobacter_amalonaticus_FDAARGOS_122__.RAST.CDS.3319 or Citrobacter_amalonaticus_FDAARGOS_122__.RAST.CDS.899).
- L-alanylglycine + H2O <=> L-alanine + Glycine in the cytosol. Hydrolysis of L-alanylglycine (EC 3.4.11.23), encoded by Citrobacter_amalonaticus_FDAARGOS_122__.RAST.CDS.2663 or (Citrobacter_amalonaticus_FDAARGOS_122__.RAST.CDS.498 or Citrobacter_amalonaticus_FDAARGOS_122__.RAST.CDS.1094) or Citrobacter_amalonaticus_FDAARGOS_122__.RAST.CDS.3427 or Citrobacter_amalonaticus_FDAARGOS_122__.RAST.CDS.2716 or Citrobacter_amalonaticus_FDAARGOS_122__.RAST.CDS.3319 or Citrobacter_amalonaticus_FDAARGOS_122__.RAST.CDS.527 or (Citrobacter_amalonaticus_FDAARGOS_122__.RAST.CDS.3319 or Citrobacter_amalonaticus_FDAARGOS_122__.RAST.CDS.899).
- L-alanyl-L-histidine + H2O <=> L-alanine + L-histidine in the cytosol. Hydrolysis of L-alanyl-L-histidine (EC 3.4.11.23), encoded by Citrobacter_amalonaticus_FDAARGOS_122__.RAST.CDS.2663 or (Citrobacter_amalonaticus_FDAARGOS_122__.RAST.CDS.1094 or Citrobacter_amalonaticus_FDAARGOS_122__.RAST.CDS.498) or Citrobacter_amalonaticus_FDAARGOS_122__.RAST.CDS.3427 or Citrobacter_amalonaticus_FDAARGOS_122__.RAST.CDS.2716 or Citrobacter_amalonaticus_FDAARGOS_122__.RAST.CDS.3319 or Citrobacter_amalonaticus_FDAARGOS_122__.RAST.CDS.527 or (Citrobacter_amalonaticus_FDAARGOS_122__.RAST.CDS.899 or Citrobacter_amalonaticus_FDAARGOS_122__.RAST.CDS.3319).
- L-alanyl-L-leucine + H2O <=> L-alanine + L-leucine in the cytosol. Hydrolysis of L-alanyl-L-leucine (EC 3.4.11.23), encoded by Citrobacter_amalonaticus_FDAARGOS_122__.RAST.CDS.2663 or (Citrobacter_amalonaticus_FDAARGOS_122__.RAST.CDS.498 or Citrobacter_amalonaticus_FDAARGOS_122__.RAST.CDS.1094) or Citrobacter_amalonaticus_FDAARGOS_122__.RAST.CDS.3427 or Citrobacter_amalonaticus_FDAARGOS_122__.RAST.CDS.2716 or Citrobacter_amalonaticus_FDAARGOS_122__.RAST.CDS.3319 or Citrobacter_amalonaticus_FDAARGOS_122__.RAST.CDS.527 or (Citrobacter_amalonaticus_FDAARGOS_122__.RAST.CDS.3319 or Citrobacter_amalonaticus_FDAARGOS_122__.RAST.CDS.899).
- L-alanyl-L-threonine + H2O <=> L-alanine + L-threonine in the cytosol. Hydrolysis of L-alanyl-L-threonine (EC 3.4.11.23), encoded by Citrobacter_amalonaticus_FDAARGOS_122__.RAST.CDS.2663 or (Citrobacter_amalonaticus_FDAARGOS_122__.RAST.CDS.498 or Citrobacter_amalonaticus_FDAARGOS_122__.RAST.CDS.1094) or Citrobacter_amalonaticus_FDAARGOS_122__.RAST.CDS.3427 or Citrobacter_amalonaticus_FDAARGOS_122__.RAST.CDS.2716 or Citrobacter_amalonaticus_FDAARGOS_122__.RAST.CDS.3319 or Citrobacter_amalonaticus_FDAARGOS_122__.RAST.CDS.527 or (Citrobacter_amalonaticus_FDAARGOS_122__.RAST.CDS.899 or Citrobacter_amalonaticus_FDAARGOS_122__.RAST.CDS.3319).
- H2O + L-methionyl-L-alanine <=> L-alanine + L-methionine in the cytosol. Hydrolysis of L-methionyl-L-alanine (EC 3.4.11.23), encoded by Citrobacter_amalonaticus_FDAARGOS_122__.RAST.CDS.2663 or (Citrobacter_amalonaticus_FDAARGOS_122__.RAST.CDS.498 or Citrobacter_amalonaticus_FDAARGOS_122__.RAST.CDS.1094) or Citrobacter_amalonaticus_FDAARGOS_122__.RAST.CDS.3427 or Citrobacter_amalonaticus_FDAARGOS_122__.RAST.CDS.2716 or Citrobacter_amalonaticus_FDAARGOS_122__.RAST.CDS.3319 or Citrobacter_amalonaticus_FDAARGOS_122__.RAST.CDS.527 or (Citrobacter_amalonaticus_FDAARGOS_122__.RAST.CDS.3319 or Citrobacter_amalonaticus_FDAARGOS_122__.RAST.CDS.899).
- Glycyl-L-methionine + H2O <=> Glycine + L-methionine in the cytosol. Hydrolysis of Glycyl-L-methionine (EC 3.4.11.23), encoded by Citrobacter_amalonaticus_FDAARGOS_122__.RAST.CDS.2663 or (Citrobacter_amalonaticus_FDAARGOS_122__.RAST.CDS.498 or Citrobacter_amalonaticus_FDAARGOS_122__.RAST.CDS.1094) or Citrobacter_amalonaticus_FDAARGOS_122__.RAST.CDS.3427 or Citrobacter_amalonaticus_FDAARGOS_122__.RAST.CDS.2716 or Citrobacter_amalonaticus_FDAARGOS_122__.RAST.CDS.3319 or Citrobacter_amalonaticus_FDAARGOS_122__.RAST.CDS.527 or (Citrobacter_amalonaticus_FDAARGOS_122__.RAST.CDS.899 or Citrobacter_amalonaticus_FDAARGOS_122__.RAST.CDS.3319).
- Glycyl-L-asparagine + H2O <=> L-asparagine + Glycine in the cytosol. Hydrolysis of Glycyl-L-asparagine (EC 3.4.11.23), encoded by Citrobacter_amalonaticus_FDAARGOS_122__.RAST.CDS.2663 or (Citrobacter_amalonaticus_FDAARGOS_122__.RAST.CDS.498 or Citrobacter_amalonaticus_FDAARGOS_122__.RAST.CDS.1094) or Citrobacter_amalonaticus_FDAARGOS_122__.RAST.CDS.3427 or Citrobacter_amalonaticus_FDAARGOS_122__.RAST.CDS.2716 or Citrobacter_amalonaticus_FDAARGOS_122__.RAST.CDS.3319 or Citrobacter_amalonaticus_FDAARGOS_122__.RAST.CDS.527 or (Citrobacter_amalonaticus_FDAARGOS_122__.RAST.CDS.899 or Citrobacter_amalonaticus_FDAARGOS_122__.RAST.CDS.3319).
- Glycyl-L-aspartate + H2O <=> L-aspartate + Glycine in the cytosol. Hydrolysis of Glycyl-L-aspartate (EC 3.4.11.23), encoded by Citrobacter_amalonaticus_FDAARGOS_122__.RAST.CDS.2663 or (Citrobacter_amalonaticus_FDAARGOS_122__.RAST.CDS.1094 or Citrobacter_amalonaticus_FDAARGOS_122__.RAST.CDS.498) or Citrobacter_amalonaticus_FDAARGOS_122__.RAST.CDS.3427 or Citrobacter_amalonaticus_FDAARGOS_122__.RAST.CDS.2716 or Citrobacter_amalonaticus_FDAARGOS_122__.RAST.CDS.3319 or Citrobacter_amalonaticus_FDAARGOS_122__.RAST.CDS.527 or (Citrobacter_amalonaticus_FDAARGOS_122__.RAST.CDS.899 or Citrobacter_amalonaticus_FDAARGOS_122__.RAST.CDS.3319).
- Glycyl-L-glutamine + H2O <=> L-glutamine + Glycine in the cytosol. Hydrolysis of Glycyl-L-glutamine (EC 3.4.11.23), encoded by Citrobacter_amalonaticus_FDAARGOS_122__.RAST.CDS.2663 or (Citrobacter_amalonaticus_FDAARGOS_122__.RAST.CDS.1094 or Citrobacter_amalonaticus_FDAARGOS_122__.RAST.CDS.498) or Citrobacter_amalonaticus_FDAARGOS_122__.RAST.CDS.3427 or Citrobacter_amalonaticus_FDAARGOS_122__.RAST.CDS.2716 or Citrobacter_amalonaticus_FDAARGOS_122__.RAST.CDS.3319 or Citrobacter_amalonaticus_FDAARGOS_122__.RAST.CDS.527 or (Citrobacter_amalonaticus_FDAARGOS_122__.RAST.CDS.3319 or Citrobacter_amalonaticus_FDAARGOS_122__.RAST.CDS.899).
- Glycyl-L-glutamate + H2O <=> L-glutamate + Glycine in the cytosol. Hydrolysis of Glycyl-L-glutamate (EC 3.4.11.23), encoded by Citrobacter_amalonaticus_FDAARGOS_122__.RAST.CDS.2663 or (Citrobacter_amalonaticus_FDAARGOS_122__.RAST.CDS.1094 or Citrobacter_amalonaticus_FDAARGOS_122__.RAST.CDS.498) or Citrobacter_amalonaticus_FDAARGOS_122__.RAST.CDS.3427 or Citrobacter_amalonaticus_FDAARGOS_122__.RAST.CDS.2716 or Citrobacter_amalonaticus_FDAARGOS_122__.RAST.CDS.3319 or Citrobacter_amalonaticus_FDAARGOS_122__.RAST.CDS.527 or (Citrobacter_amalonaticus_FDAARGOS_122__.RAST.CDS.899 or Citrobacter_amalonaticus_FDAARGOS_122__.RAST.CDS.3319).
- Glycylleucine + H2O <=> Glycine + L-leucine in the cytosol. Hydrolysis of Glycylleucine (EC 3.4.11.2), encoded by Citrobacter_amalonaticus_FDAARGOS_122__.RAST.CDS.2663 or (Citrobacter_amalonaticus_FDAARGOS_122__.RAST.CDS.498 or Citrobacter_amalonaticus_FDAARGOS_122__.RAST.CDS.1094) or Citrobacter_amalonaticus_FDAARGOS_122__.RAST.CDS.3427 or Citrobacter_amalonaticus_FDAARGOS_122__.RAST.CDS.2716 or Citrobacter_amalonaticus_FDAARGOS_122__.RAST.CDS.3319 or Citrobacter_amalonaticus_FDAARGOS_122__.RAST.CDS.527 or (Citrobacter_amalonaticus_FDAARGOS_122__.RAST.CDS.3319 or Citrobacter_amalonaticus_FDAARGOS_122__.RAST.CDS.899).
- Glycylphenylalanine + H2O <=> Glycine + L-phenylalanine in the cytosol. Hydrolysis of Glycylphenylalanine (EC 3.4.11.2), encoded by Citrobacter_amalonaticus_FDAARGOS_122__.RAST.CDS.2663 or (Citrobacter_amalonaticus_FDAARGOS_122__.RAST.CDS.498 or Citrobacter_amalonaticus_FDAARGOS_122__.RAST.CDS.1094) or Citrobacter_amalonaticus_FDAARGOS_122__.RAST.CDS.3427 or Citrobacter_amalonaticus_FDAARGOS_122__.RAST.CDS.2716 or Citrobacter_amalonaticus_FDAARGOS_122__.RAST.CDS.3319 or Citrobacter_amalonaticus_FDAARGOS_122__.RAST.CDS.527 or (Citrobacter_amalonaticus_FDAARGOS_122__.RAST.CDS.3319 or Citrobacter_amalonaticus_FDAARGOS_122__.RAST.CDS.899).
- Glycylproline + H2O <=> Glycine + L-proline in the cytosol. Hydrolysis of Prolylglycine (EC 3.4.13.18), encoded by Citrobacter_amalonaticus_FDAARGOS_122__.RAST.CDS.2663 or (Citrobacter_amalonaticus_FDAARGOS_122__.RAST.CDS.1094 or Citrobacter_amalonaticus_FDAARGOS_122__.RAST.CDS.498) or Citrobacter_amalonaticus_FDAARGOS_122__.RAST.CDS.3427 or Citrobacter_amalonaticus_FDAARGOS_122__.RAST.CDS.2716 or Citrobacter_amalonaticus_FDAARGOS_122__.RAST.CDS.3319 or Citrobacter_amalonaticus_FDAARGOS_122__.RAST.CDS.527 or (Citrobacter_amalonaticus_FDAARGOS_122__.RAST.CDS.899 or Citrobacter_amalonaticus_FDAARGOS_122__.RAST.CDS.3319).
- Glycyl-L-tyrosine + H2O <=> Glycine + L-tyrosine in the cytosol. Hydrolysis of Glycyl-L-tyrosine (EC 3.4.11.23), encoded by Citrobacter_amalonaticus_FDAARGOS_122__.RAST.CDS.2663 or (Citrobacter_amalonaticus_FDAARGOS_122__.RAST.CDS.498 or Citrobacter_amalonaticus_FDAARGOS_122__.RAST.CDS.1094) or Citrobacter_amalonaticus_FDAARGOS_122__.RAST.CDS.3427 or Citrobacter_amalonaticus_FDAARGOS_122__.RAST.CDS.2716 or Citrobacter_amalonaticus_FDAARGOS_122__.RAST.CDS.3319 or Citrobacter_amalonaticus_FDAARGOS_122__.RAST.CDS.527 or (Citrobacter_amalonaticus_FDAARGOS_122__.RAST.CDS.3319 or Citrobacter_amalonaticus_FDAARGOS_122__.RAST.CDS.899).
- Gly-Cys + H2O => L-cysteine + Glycine in the cytosol. Gly-Cys aminopeptidase, encoded by Citrobacter_amalonaticus_FDAARGOS_122__.RAST.CDS.2663 or (Citrobacter_amalonaticus_FDAARGOS_122__.RAST.CDS.1094 or Citrobacter_amalonaticus_FDAARGOS_122__.RAST.CDS.498) or Citrobacter_amalonaticus_FDAARGOS_122__.RAST.CDS.3427 or Citrobacter_amalonaticus_FDAARGOS_122__.RAST.CDS.2716 or Citrobacter_amalonaticus_FDAARGOS_122__.RAST.CDS.3319 or Citrobacter_amalonaticus_FDAARGOS_122__.RAST.CDS.527 or (Citrobacter_amalonaticus_FDAARGOS_122__.RAST.CDS.899 or Citrobacter_amalonaticus_FDAARGOS_122__.RAST.CDS.3319).

Genes: Citrobacter_amalonaticus_FDAARGOS_122__.RAST.CDS.2663, Citrobacter_amalonaticus_FDAARGOS_122__.RAST.CDS.498, Citrobacter_amalonaticus_FDAARGOS_122__.RAST.CDS.1094, Citrobacter_amalonaticus_FDAARGOS_122__.RAST.CDS.3427, Citrobacter_amalonaticus_FDAARGOS_122__.RAST.CDS.2716, Citrobacter_amalonaticus_FDAARGOS_122__.RAST.CDS.3319, Citrobacter_amalonaticus_FDAARGOS_122__.RAST.CDS.527, Citrobacter_amalonaticus_FDAARGOS_122__.RAST.CDS.899

Subsystem: Peptide metabolism